Organism: Brassica oleracea

Inferred computationally, by protein orthology, from the curated rice pathway; names of forms and residue numbers follow that pathway's proteins.

Steps in order:

Reaction 1: geranylgeranyl diphosphate->syn-copalyl diphosphate
Reaction: geranylgeranyl diphosphate => syn-copalyl diphosphate
Location: plastid stroma
Catalysed by: LOC106313827
Where:
  geranylgeranyl diphosphate = 2-trans,6-trans,10-trans-geranylgeranyl diphosphate
  syn-copalyl diphosphate = 5alpha,9beta,10alpha-labda-8(20),13-dien-15-yl diphosphate
Leads to: step 2

Reaction 2: syn-copalyl diphosphate->9beta-pimara-7,15-diene
Reaction: syn-copalyl diphosphate => 9beta-pimara-7,15-diene
Location: plastid stroma
Catalysed by: LOC106297063

Participating genes (2): LOC106297063, LOC106313827

These steps make up the pathway: Momilactone biosynthesis
Plant Reactome R-BOL-1119308; GO: diterpene phytoalexin biosynthetic process (GO:0051502)

Part of: Secondary metabolism